Pyruvate oxidation in Isoptericola variabilis 225

Genome GCF_000215105.1 (Actinomycetota); 4 of 10 orthologous groups present.

- AcoB, Pyruvate/2-oxoglutarate/acetoin dehydrogenase complex, dehydrogenase (E1) component, beta subunit (COG0022; EC 1.2.4.1): ISOVA_RS01270 (WP_013837453.1, 328 aa), ISOVA_RS02605 (WP_013837708.1, 337 aa)
- AceF, Pyruvate/2-oxoglutarate dehydrogenase complex, dihydrolipoamide acyltransferase (E2) component (COG0508; EC 2.3.1.12): ISOVA_RS01275 (WP_013837454.1, 492 aa), ISOVA_RS02610 (WP_013837709.1, 491 aa), ISOVA_RS09335 (WP_013838990.1, 613 aa), ISOVA_RS11720 (WP_013839439.1, 1293 aa)
- AcoA, TPP-dependent pyruvate or acetoin dehydrogenase subunit alpha (COG1071; EC 1.2.4.1): ISOVA_RS01265 (WP_013837452.1, 386 aa), ISOVA_RS02600 (WP_013837707.1, 425 aa)
- AceE, Pyruvate dehydrogenase complex, dehydrogenase (E1) component (COG2609; EC 1.2.4.1): ISOVA_RS09645 (WP_013839043.1, 916 aa)
Not found in this genome: PorA (COG0674), PorB (COG1013), PorG (COG1014), PorD (COG1144), PflD (COG1882), PDC1 (COG3961)
